1588748.4 (emmamglass/ProbioticsAndWomensHealth): Fatty acid elongation
Organism: Megasphaera hutchinsoni
9 reactions and 3 genes.
The model file names no subsystems; reactions are grouped by the subsystem or pathway that their identifiers have in BiGG, VMH, KEGG or MetaCyc, so a group may be only a fragment of its pathway.
Gene identifiers with a prefix, such as sper:EW093_07135, appear to be sequence matches in KEGG and can belong to other species.

1. Palmitoyl-Coa Deacylase, EC 3.1.2.2, 3.1.2.22
   Palmitoyl-CoA + H2O → Palmitate + CoA + H+  (cytosol)
   Genes: sper:EW093_07135

2. Enoyl-Coa Hydratase (C8:0), EC 4.2.1.17, 4.2.1.74
   (S)-Hydroxyoctanoyl-CoA ⇌ (2E)-Octenoyl-CoA + H2O  (cytosol)
   Genes: dex:HWD60_13890

3. Enoyl-Coa Hydratase (C6:0), EC 4.2.1.-, 4.2.1.17, 4.2.1.74
   (S)-Hydroxyhexanoyl-CoA ⇌ H2O + (2E)-Hexenoyl-CoA  (cytosol)
   Genes: dex:HWD60_13890

4. Enoyl-Coa Hydratase (C14:0), EC 4.2.1.17, 4.2.1.74
   (S)-3-Hydroxytetradecanoyl-CoA ⇌ (2E)-Tetradecenoyl-CoA + H2O  (cytosol)
   Genes: dex:HWD60_13890

5. Enoyl-Coa Hydratase (C12:0), EC 4.2.1.17, 4.2.1.74
   (S)-3-Hydroxydodecanoyl-CoA ⇌ (2E)-Dodecenoyl-CoA + H2O  (cytosol)
   Genes: dex:HWD60_13890

6. Enoyl-Coa Hydratase (C10:0), EC 4.2.1.17, 4.2.1.74
   (S)-Hydroxydecanoyl-CoA ⇌ (2E)-Decenoyl-CoA + H2O  (cytosol)
   Genes: dex:HWD60_13890

7. (3S)-3-Hydroxyacyl-CoA hydro-lyase, EC 4.2.1.-, 4.2.1.134, 4.2.1.17
   (S)-3-Hydroxyacyl-CoA ⇌ trans-2-Enoyl-CoA + H2O  (cytosol)
   Genes: dex:HWD60_13890

8. Enoyl-Coa Hydratase (C16:0), EC 4.2.1.17, 4.2.1.74
   (S)-3-Hydroxyhexadecanoyl-CoA ⇌ (2E)-Hexadecenoyl-CoA + H2O  (cytosol)
   Genes: dex:HWD60_13890

9. Acetyl-Coa C-Acyltransferase, Putative / 3-Ketoacyl-Coa Thiolase, Putative, EC 2.3.1.16, 2.3.1.9
   Acetyl-CoA + Butyryl-CoA ⇌ 3-Oxohexanoyl-CoA + CoA  (cytosol)
   Genes: meg:DKB62_10320

Genes: sper:EW093_07135, dex:HWD60_13890, meg:DKB62_10320